EMBL GEMs Paracoccus alcaliphilus DSM 8512: Aromatic Compounds Degradation, B Ketoadipate pathway
Organism: Paracoccus alcaliphilus DSM 8512
11 reactions and 16 genes.
The model file names no subsystems; reactions are grouped by the subsystem or pathway that their identifiers have in BiGG, VMH, KEGG or MetaCyc, so a group may be only a fragment of its pathway.

1. Benzoate 1,2-dioxygenase (BZ12DOX), EC 1.14.12.10
   H+ + Nicotinamide adenine dinucleotide - reduced + O2 + Benzoate → Nicotinamide adenine dinucleotide + Cis-1,2-Dihydroxycyclohexa-3,5-diene-1-carboxylate  (cytosol)
   Genes: (WP_090617437.1 and WP_090617439.1) or (WP_090617435.1 and WP_090617437.1 and WP_090617439.1)

2. 1,2-dihydrodihydroxybenzoate dehydrogenase (BZDIOLDH), EC 1.3.1.25
   Nicotinamide adenine dinucleotide + Cis-1,2-Dihydroxycyclohexa-3,5-diene-1-carboxylate → CO2 + Nicotinamide adenine dinucleotide - reduced + Catechol  (cytosol)
   Genes: WP_090617441.1

3. Catechol 1,2-dioxygenase; (CATDOX), EC 1.13.11.1
   O2 + Catechol → 2 H+ + Cis,cis-Muconate  (cytosol)
   Genes: WP_090617432.1

4. Muconate cycloisomerase (MUCCYCI), EC 5.5.1.1
   H+ + Cis,cis-Muconate ⇌ Mucolactone  (cytosol)
   Genes: WP_090617428.1

5. Mucolactone isomerase (MUCLI), EC 5.3.3.4
   Mucolactone ⇌ 5-Oxo-4,5-dihydrofuran-2-acetate  (cytosol)
   Genes: WP_090617430.1

6. 3-oxoadipate enol-lactone hydrolase (OXOAEL), EC 3.1.1.24
   H2O + 5-Oxo-4,5-dihydrofuran-2-acetate → H+ + 3-Oxoadipate  (cytosol)
   Genes: WP_090616282.1 or WP_090617447.1

7. 3-oxoadipate CoA-transferase (3OADPCOAT), EC 2.8.3.6
   Succinyl-CoA + 3-Oxoadipate → 3-Oxoadipyl-CoA + Succinate  (cytosol)
   Genes: WP_090611138.1 and WP_090611139.1

8. Dehydroshikimate dehydratase (DHSKDH), EC 4.2.1.118
   3-Dehydroshikimate → H2O + 3,4-Dihydroxybenzoate  (cytosol)
   Genes: WP_090610545.1

9. Protocatechuate 3 4 dioxygenase (PCADYOX), EC 1.13.11.3
   O2 + 3,4-Dihydroxybenzoate → 2 H+ + Cis,cis-Butadiene-1,2,4-tricarboxylate  (cytosol)
   Genes: WP_090610494.1 and WP_090610495.1

10. MUCCY kt (MUCCY_kt), EC 5.5.1.2
   H+ + Cis,cis-Butadiene-1,2,4-tricarboxylate → 4-Carboxymuconolactone  (cytosol)
   Genes: WP_090610496.1

11. 4CMLCL kt (4CMLCL_kt), EC 4.1.1.44
   H+ + 4-Carboxymuconolactone → CO2 + 5-Oxo-4,5-dihydrofuran-2-acetate  (cytosol)
   Genes: WP_090610493.1